Organism: Methanothermococcus okinawensis IH1, genome GCF_000179575.2 (Euryarchaeota); 2 of 4 orthologous groups of one pathway present.

- SerA, Phosphoglycerate dehydrogenase (COG0111; EC 1.1.1.95): METOK_RS07945 (WP_013867703.1, 523 aa)
  (2R)-3-phosphoglycerate + NAD(+) = 3-phosphooxypyruvate + NADH + H(+)
- SerB, Phosphoserine phosphatase (COG0560; EC 3.1.3.3): METOK_RS06725 (WP_013867469.1, 215 aa)
  (1) O-phospho-L-serine + H2O = L-serine + phosphate. (2) O-phospho-D-serine + H2O = D-serine + phosphate
Not found in this genome: SerC (COG1932), GlyA (COG0112)

Pathway or system: Serine biosynthesis.
